AGORA2 Kluyvera intermedia FOSA7093: Exchange/demand reaction
Organism: Kluyvera intermedia FOSA7093
175 reactions and 103 genes.
Reactions are grouped by the subsystem they have in other AGORA2 strains.

1. Demand for ATP, Cytosolic
   ATP + H2O => ADP + H+ + phosphate  (cytoplasm)

2. DNA replication
   => DNA replication  (cytoplasm)
   Genes: unknown genes and AB182_RS17875 and AB182_RS07125 and AB182_RS25265 and unknown gene and AB182_RS06340 and AB182_RS09585 and AB182_RS25280 and unknown gene and AB182_RS13085 and AB182_RS20830 and unknown gene and AB182_RS24530 and AB182_RS19510 and AB182_RS29210 and (AB182_RS00325 or AB182_RS23340) and AB182_RS29255 and (AB182_RS29085 or AB182_RS06625) and unknown gene and AB182_RS24105 and unknown gene and AB182_RS25270

3. Protein biosynthesis
   => Protein biosynthesis  (cytoplasm)
   Genes: AB182_RS27795 and AB182_RS29090 and AB182_RS27800 and AB182_RS22335 and AB182_RS23815 and AB182_RS15760 and AB182_RS28175 and AB182_RS27825 and (AB182_RS24525 or AB182_RS19580) and AB182_RS20810 and AB182_RS05265 and AB182_RS10585 and AB182_RS23825 and AB182_RS27810 and unknown gene and AB182_RS27765 and AB182_RS27700 and AB182_RS28390 and AB182_RS28170 and AB182_RS09535 and AB182_RS06385 and AB182_RS28485 and AB182_RS27755 and AB182_RS03870 and AB182_RS27785 and AB182_RS16425 and AB182_RS10270 and AB182_RS27780 and AB182_RS23820 and AB182_RS28385 and AB182_RS27760 and AB182_RS17865 and AB182_RS27750 and AB182_RS10260 and AB182_RS10265 and AB182_RS26025 and AB182_RS27735 and AB182_RS10255 and AB182_RS26030 and AB182_RS22705 and AB182_RS26395 and AB182_RS27820 and AB182_RS27695 and AB182_RS22695 and AB182_RS26400 and AB182_RS20905 and AB182_RS16600 and AB182_RS27865 and AB182_RS31090 and AB182_RS27845 and AB182_RS04945 and unknown gene and AB182_RS27745 and AB182_RS10245 and AB182_RS05950 and AB182_RS21605 and AB182_RS21595 and AB182_RS27855 and AB182_RS27740 and AB182_RS27475 and (AB182_RS27840 or AB182_RS30875) and AB182_RS27775 and AB182_RS07655 and AB182_RS27815 and AB182_RS27805 and AB182_RS27770 and AB182_RS19345 and AB182_RS27850 and AB182_RS27790 and unknown genes and AB182_RS27900 and AB182_RS27730 and AB182_RS05250 and AB182_RS27830 and AB182_RS15670 and AB182_RS22690

4. RNA transcription
   => RNA transcription  (cytoplasm)
   Genes: unknown gene and AB182_RS06725 and AB182_RS27860 and AB182_RS05260 and AB182_RS05680 and AB182_RS23805 and AB182_RS31085 and AB182_RS29115 and AB182_RS23810 and unknown gene and AB182_RS29080 and unknown gene and AB182_RS28465

Boundary reactions, cytoplasm, leaves the system: 2-(Hydroxymethyl)phenol; 4-Hydroxy-benzyl alcohol; 5-deoxyribose; 5-Methylthio-D-ribose; Hydroquinone.

Boundary reactions, cytoplasm, both ways: 4,5-dihydroxy-2,3-pentanedione; Produced biomass; Peptidoglycan polymer (n-1 subunits).

Boundary reactions, extracellular, both ways: (S)-propane-1,2-diol; meso-2,6-Diaminoheptanedioate; 2-Dehydro-3-deoxy-D-gluconate; Acetate; Acetaldehyde; N-acetyl-D-glucosamine; Adenosine; Adenosylcobalamin; 2-Oxoglutarate; D-alanine; L-alanine; L-alanyl-L-aspartate; L-alanyl-L-glutamine; L-alanyl-L-glutamate; L-alanylglycine; L-alanyl-L-histidine; L-alanyl-L-leucine; L-alanyl-L-threonine; Allantoin; L-arabinose; Arbutin; L-arginine; arsenite; arsenate; L-aspartate; (R)-3-hydroxybutyrate; benzoate; Benzamide; calcium(2+); Cob(I)alamin; Cob(II)alamin; Cadmium; cellobiose; L-cysteinylglycine; Choline; Citrate; Chloride; Carbon dioxide; Co2+; L-Carnitine; cytosine; crotonobetaine; Cu2+; Cyanate; Cytidine; 2-deoxyadenosine; Deoxycytidine; laurate; Deoxyguanosine; Diacetyl; Deoxyinosine; 2-deoxy-D-ribose; Deoxyuridine; Ethanolamine; Ethanol; Fe2+; Fe3+; Ferrichrome; Formate; D-Fructose; Fumarate; D-Galactose; D-Galactarate; D-Galactonate; galactitol; D-Galacturonate; D-Glucosamine; gamma-butyrobetaine; glycolaldehyde; D-glucose; D-gluconate; D-glucarate(2-); D-glucuronate; L-glutamine; L-glutamate; Glycine; Glycyl-L-asparagine; Glycyl-L-aspartate; glycine betaine; Glycerol; Glycerol 3-phosphate; Gly-Cys; Glycyl-L-glutamine; Glycyl-L-glutamate; Glycylleucine; Glycyl-L-methionine; Glycylphenylalanine; Glycylproline; Glycyl-L-tyrosine; Guanosine; proton; Water; Hexadecanoate (n-C16:0); Hg2+; L-histidine; Hypoxanthine; L-Idonate; L-isoleucine; Indole; Inosine; potassium; D-lactate; Lactose; L-leucine; L-lysine; L-malate; Maltose; Maltohexaose; maltotriose; D-Mannose; Melibiose; D-Methionine; L-methionine; L-methionyl-L-alanine; L-methionine-R-sulfoxide; L-Methionine Sulfoxide; magnesium; Mn2+; D-Mannitol; Sodium; Ammonium; NMN; Nitrate; O2; octadecanoate (n-C18:0); Ornithine; oxalate(2-); Lead; L-phenylalanine; Protoheme; hydrogenphosphate; (R)-Pantothenate; Diphosphate; Phenylpropanoate; L-proline; Putrescine; Raffinose; D-ribose; L-Rhamnose; Salicin; D-glucitol; D-serine; L-serine; Siroheme; sulfate; Spermidine; Succinate; Sucrose; Taurine; Thiamin.

Boundary reactions, extracellular, both ways: Thymidine; trimethylamine; Trehalose; L-tryptophan; thiosulfate(2-); tetradecanoate (n-C14:0); L-tyrosine; uracil; Uridine; L-valine; Xanthine; aldehydo-D-xylose; Zinc.

Genes: AB182_RS17875, AB182_RS07125, AB182_RS25265, AB182_RS06340, AB182_RS09585, AB182_RS25280, AB182_RS13085, AB182_RS20830, AB182_RS24530, AB182_RS19510, AB182_RS29210, AB182_RS00325, AB182_RS23340, AB182_RS29255, AB182_RS29085, AB182_RS06625, AB182_RS24105, AB182_RS25270, AB182_RS27795, AB182_RS29090, AB182_RS27800, AB182_RS22335, AB182_RS23815, AB182_RS15760, AB182_RS28175, AB182_RS27825, AB182_RS24525, AB182_RS19580, AB182_RS20810, AB182_RS05265, AB182_RS10585, AB182_RS23825, AB182_RS27810, AB182_RS27765, AB182_RS27700, AB182_RS28390, AB182_RS28170, AB182_RS09535, AB182_RS06385, AB182_RS28485, AB182_RS27755, AB182_RS03870, AB182_RS27785, AB182_RS16425, AB182_RS10270, AB182_RS27780, AB182_RS23820, AB182_RS28385, AB182_RS27760, AB182_RS17865, AB182_RS27750, AB182_RS10260, AB182_RS10265, AB182_RS26025, AB182_RS27735, AB182_RS10255, AB182_RS26030, AB182_RS22705, AB182_RS26395, AB182_RS27820, AB182_RS27695, AB182_RS22695, AB182_RS26400, AB182_RS20905, AB182_RS16600, AB182_RS27865, AB182_RS31090, AB182_RS27845, AB182_RS04945, AB182_RS27745, AB182_RS10245, AB182_RS05950, AB182_RS21605, AB182_RS21595, AB182_RS27855, AB182_RS27740, AB182_RS27475, AB182_RS27840, AB182_RS30875, AB182_RS27775, AB182_RS07655, AB182_RS27815, AB182_RS27805, AB182_RS27770, AB182_RS19345, AB182_RS27850, AB182_RS27790, AB182_RS27900, AB182_RS27730, AB182_RS05250, AB182_RS27830, AB182_RS15670, AB182_RS22690, AB182_RS06725, AB182_RS27860, AB182_RS05260, AB182_RS05680, AB182_RS23805, AB182_RS31085, AB182_RS29115, AB182_RS23810, AB182_RS29080, AB182_RS28465